Organism: Maribacter litoralis. Proteins placed by automatic annotation (unreviewed entries).

Member: ribonucleoside-diphosphate reductase (EC 1.17.4.1). Genes: MARI151_30051 (A0A653RQW5)
  a 2'-deoxyribonucleoside 5'-diphosphate + [thioredoxin]-disulfide + H2O = a ribonucleoside 5'-diphosphate + [thioredoxin]-dithiol [RHEA:23252]
Other members. Genes: MARI151_10198 (A0A653M0I1), MARI151_30050 (A0A653RS81)

Pathway: DNA replication (genetic information processing) in Maribacter litoralis.
